Pyridoxal 5'-phosphate biosynthesis in Streptomyces cadmiisoli

Class: Cofactor biosynthesis. Proteins placed by automatic annotation (unreviewed entries).

Member: pyridoxal 5'-phosphate synthase (glutamine hydrolyzing) (EC 4.3.3.6). Genes: pdxS (DN051_31110, A0A2Z4J7A5)
  aldehydo-D-ribose 5-phosphate + D-glyceraldehyde 3-phosphate + L-glutamine = pyridoxal 5'-phosphate + L-glutamate + phosphate + 3 H2O + H(+) [RHEA:31507]
Member: pyridoxal 5'-phosphate synthase (glutamine hydrolyzing) (EC 4.3.3.6); glutaminase (EC 3.5.1.2). Genes: pdxT (DN051_31115, A0A2Z4J687)
  aldehydo-D-ribose 5-phosphate + D-glyceraldehyde 3-phosphate + L-glutamine = pyridoxal 5'-phosphate + L-glutamate + phosphate + 3 H2O + H(+) [RHEA:31507]
  L-glutamine + H2O = L-glutamate + NH4(+) [RHEA:15889]
